Tetrahydrofolate interconversion in Polysphondylium violaceum

Class: One-carbon metabolism. Proteins placed by automatic annotation (unreviewed entries).

Member: glycine hydroxymethyltransferase (EC 2.1.2.1). Genes: CYY_008303 (A0A8J4PNA3), CYY_005581 (A0A8J4V409)
  (6R)-5,10-methylene-5,6,7,8-tetrahydrofolate + glycine + H2O = (6S)-5,6,7,8-tetrahydrofolate + L-serine [RHEA:15481]
Member: formate--tetrahydrofolate ligase (EC 6.3.4.3). Genes: CYY_001700 (A0A8J4Q8W5)
  (6S)-5,6,7,8-tetrahydrofolate + formate + ATP = (6R)-10-formyltetrahydrofolate + ADP + phosphate [RHEA:20221]
Other members. Genes: CYY_004766 (A0A8J4PUK5)
